One subsystem of Hypericibacter-adhaerens (paromita98/RECONSTRUCTION-OF-GENOME-SCALE-METABOLIC-MODEL), a genome-scale metabolic model of Hypericibacter adhaerens: 11 reactions and 4 genes.

reaction | equation | compartment | EC | gene rule | PMID
5,6-Dihydrouracil:NADP+ oxidoreductase | NADP + Hydrouracil <=> H+ + NADPH + Uracil | cytosol | 1.3.1.2 | - | -
5,6-Dihydrothymine:NADP+ oxidoreductase | NADP + Dihydrothymine <=> H+ + NADPH + Thymine | cytosol | 1.3.1.2 | - | -
5,6-Dihydrouracil amidohydrolase | H2O + Hydrouracil => H+ + 3-Ureidopropanoate | cytosol | 3.5.2.2 | NZ_CP042582_1_2232293_2230923 | -
N-Carbamoyl-beta-alanine amidohydrolase | H2O + 2 H+ + 3-Ureidopropanoate => CO2 + NH3 + beta-Alanine | cytosol | 3.5.1.6 | NZ_CP042582_1_1996588_1995722 or NZ_CP042582_1_4542310_4541108 or NZ_CP042582_1_557395_556553 | -
5,6-Dihydrothymine amidohydrolase | H2O + Dihydrothymine <=> H+ + 3-Ureidoisobutyrate | cytosol | 3.5.2.2 | NZ_CP042582_1_2232293_2230923 | -
3-Ureidoisobutyrate amidohydrolase | H2O + 2 H+ + 3-Ureidoisobutyrate => CO2 + NH3 + 3-Aminoisobutanoate | cytosol | 3.5.1.6 | NZ_CP042582_1_1996588_1995722 or NZ_CP042582_1_4542310_4541108 or NZ_CP042582_1_557395_556553 | -
3-Ureidoisobutyrate amidohydrolase | H2O + 2 H+ + 3-Ureidoisobutyrate => CO2 + NH3 + D-3-Amino-isobutanoate | cytosol | 3.5.1.6 | NZ_CP042582_1_1996588_1995722 or NZ_CP042582_1_4542310_4541108 or NZ_CP042582_1_557395_556553 | -
3-Ureidoisobutyrate amidohydrolase | H2O + 2 H+ + 3-Ureidoisobutyrate => CO2 + NH3 + L-3-Amino-isobutyrate | cytosol | 3.5.1.6 | NZ_CP042582_1_1996588_1995722 or NZ_CP042582_1_4542310_4541108 or NZ_CP042582_1_557395_556553 | -
5,6-dihydro-5-fluorouracil:NADP+ 5-oxidoreductase | H+ + NADPH + 5-FU <=> NADP + 5-Fluorodihydrouracil | cytosol | 1.3.1.2 | - | -
5,6-dihydro-5-fluorouracil amidohydrolase | H2O + 5-Fluorodihydrouracil <=> H+ + 2-Fluoro-3-ureidopropionic acid | cytosol | 3.5.2.2 | NZ_CP042582_1_2232293_2230923 | -
alpha-fluoro-beta-ureidopropionic acid amidohydrolase | H2O + 2 H+ + 2-Fluoro-3-ureidopropionic acid => CO2 + NH3 + alpha-Fluoro-beta-alanine | cytosol | 3.5.1.6 | NZ_CP042582_1_1996588_1995722 or NZ_CP042582_1_4542310_4541108 or NZ_CP042582_1_557395_556553 | -

Subsystem: thymine degradation